One subsystem of EMBL GEMs Akkermansia glycaniphila, a genome-scale metabolic model of Akkermansia glycaniphila: 10 reactions and 8 genes.
The model file names no subsystems; reactions are grouped by the subsystem or pathway that their identifiers have in BiGG, VMH, KEGG or MetaCyc, so a group may be only a fragment of its pathway.

- Fumarate + H2O <-> L-Malate in the cytosol. Fumarase (EC 4.2.1.2), encoded by WP_067772648.1.
- L-Malate + NAD+ <-> H+ + NADH + Oxaloacetate in the cytosol. Malate dehydrogenase (EC 1.1.1.37), encoded by WP_067773048.1.
- Acetyl-CoA + H2O + Oxaloacetate -> Citrate + CoA + H+ in the cytosol. Citrate synthase (EC 2.3.3.3), encoded by WP_071133235.1.
- Citrate <-> Isocitrate in the cytosol. Aconitase (EC 4.2.1.3), encoded by WP_067776074.1.
- Cis-Aconitate + H2O <-> Isocitrate in the cytosol. Aconitase (half-reaction B, Isocitrate hydro-lyase) (EC 4.2.1.3), encoded by WP_067776074.1.
- Isocitrate + NADP+ <-> 2-Oxoglutarate + CO2 + NADPH in the cytosol. Isocitrate dehydrogenase (NADP) (EC 1.1.1.42), encoded by WP_067775013.1.
- 2-Oxoglutarate + CoA + NAD+ -> CO2 + NADH + Succinyl-CoA in the cytosol. 2-Oxogluterate dehydrogenase (EC 2.3.1.61), no gene assigned.
- ATP + CoA + Succinate <-> ADP + Phosphate + Succinyl-CoA in the cytosol. Succinyl-CoA synthetase (ADP-forming) (EC 6.2.1.5), encoded by WP_067773644.1 and WP_067773646.1.
- 2-Oxoglutarate + H+ -> CO2 + Succinic semialdehyde in the cytosol. 2 oxoglutarate decarboxylase (EC 4.1.1.71), encoded by WP_067777882.1.
- Citrate <-> Cis-Aconitate + H2O in the cytosol. Aconitase (half-reaction A, Citrate hydro-lyase) (EC 4.2.1.3), encoded by WP_067776074.1.

Subsystem: Citric Acid Cycle